A KEGG organism pathway
Organism: Cicer arietinum (chickpea) (Eukaryotes > Plants > Eudicots > Pea family)
The steps and any description are KEGG's general ones. This genome's genes are matched to them by orthology.

Reaction sequence 1 (genes listed for only part of it):
(1) Campesterol => 22alpha-Hydroxy-campesterol. Campesterol + Oxygen + [Reduced NADPH---hemoprotein reductase] <=> 22alpha-Hydroxy-campesterol + [Oxidized NADPH---hemoprotein reductase] + H2O (R07445, EC 1.14.14.178). Catalysed by steroid 22S-hydroxylase: 101499755, 101500152.
(2) 22alpha-Hydroxy-campesterol => (22S)-22-Hydroxycampest-4-en-3-one. 22alpha-Hydroxy-campesterol + [Reduced NADPH---hemoprotein reductase] + Oxygen <=> (22S)-22-Hydroxycampest-4-en-3-one + [Oxidized NADPH---hemoprotein reductase] + 2 H2O (R07446, EC 1.14.19.79). Catalysed by 3beta,22alpha-dihydroxysteroid 3-dehydrogenase: 101495460, 101502086.
(3) (22S)-22-Hydroxycampest-4-en-3-one => 22alpha-Hydroxy-5alpha-campestan-3-one. (22S)-22-Hydroxycampest-4-en-3-one + NADPH + H+ <=> 22alpha-Hydroxy-5alpha-campestan-3-one + NADP+ (R07447, EC 1.3.1.22). Catalysed by steroid 5-alpha-reductase: 101489502, 101490577.
(4) 22alpha-Hydroxy-5alpha-campestan-3-one => 3-Dehydro-6-deoxoteasterone. 22alpha-Hydroxy-5alpha-campestan-3-one + [Reduced NADPH---hemoprotein reductase] + Oxygen <=> 3-Dehydro-6-deoxoteasterone + [Oxidized NADPH---hemoprotein reductase] + H2O (R07791, EC 1.14.14.147). Catalysed by 3-epi-6-deoxocathasterone 23-monooxygenase: 101488381, 101509993; 3-epi-6-deoxocathasterone 23-monooxygenase: 101505609.
(5) 3-Dehydro-6-deoxoteasterone <=> 6-Deoxotyphasterol. Reaction R07473. No gene is listed for this step.
(6) 6-Deoxotyphasterol => 6-Deoxocastasterone. 6-Deoxotyphasterol + NADPH + H+ + Oxygen <=> 6-Deoxocastasterone + NADP+ + H2O (R07474, EC 1.14.-.-). Catalysed by typhasterol/6-deoxotyphasterol 2alpha-hydroxylase: 101511721.
(7) 6-Deoxocastasterone => 6alpha-Hydroxycastasterone. 6-Deoxocastasterone + Oxygen + [Reduced NADPH---hemoprotein reductase] <=> 6alpha-Hydroxycastasterone + H2O + [Oxidized NADPH---hemoprotein reductase] (R07450, EC 1.14.14.179). Catalysed by brassinosteroid 6-oxygenase: 101509866, 101510185, 101510551.
(8) 6alpha-Hydroxycastasterone => Castasterone. 6alpha-Hydroxycastasterone + Oxygen + [Reduced NADPH---hemoprotein reductase] <=> Castasterone + 2 H2O + [Oxidized NADPH---hemoprotein reductase] (R07451, EC 1.14.14.179). Catalysed by brassinosteroid 6-oxygenase: 101509866, 101510185, 101510551.

Further reactions:
  Campest-4-en-3-one => 5alpha-Campestan-3-one. Campest-4-en-3-one + NADPH + H+ <=> 5alpha-Campestan-3-one + NADP+ (R07429, EC 1.3.1.22). Catalysed by steroid 5-alpha-reductase: 101489502, 101490577.
  5alpha-Campestan-3-one => 22alpha-Hydroxy-5alpha-campestan-3-one. 5alpha-Campestan-3-one + Oxygen + [Reduced NADPH---hemoprotein reductase] <=> 22alpha-Hydroxy-5alpha-campestan-3-one + [Oxidized NADPH---hemoprotein reductase] + H2O (R07453, EC 1.14.14.178). Catalysed by steroid 22S-hydroxylase: 101499755, 101500152.
  6-Deoxocathasterone => 6-Deoxoteasterone. 6-Deoxocathasterone + Oxygen <=> 6-Deoxoteasterone + H2O (R07448, EC 1.14.-.-). Catalysed by 3-epi-6-deoxocathasterone 23-monooxygenase: 101488381, 101509993; 3-epi-6-deoxocathasterone 23-monooxygenase: 101505609.
  3-Dehydro-6-deoxoteasterone => 3-Dehydroteasterone. 3-Dehydro-6-deoxoteasterone + 2 Oxygen + 2 [Reduced NADPH---hemoprotein reductase] <=> 3-Dehydroteasterone + 3 H2O + 2 [Oxidized NADPH---hemoprotein reductase] (R07457, EC 1.14.14.179). Catalysed by brassinosteroid 6-oxygenase: 101509866, 101510185, 101510551.
  Typhasterol => Castasterone. Typhasterol + NADPH + H+ + Oxygen <=> Castasterone + NADP+ + H2O (R07470, EC 1.14.-.-). Catalysed by typhasterol/6-deoxotyphasterol 2alpha-hydroxylase: 101511721.
  Brassinolide <=> 26-Hydroxybrassinolide (R09762, EC 1.14.-.-). Catalysed by PHYB activation tagged suppressor 1: 101494725.
  Castasterone <=> 26-Hydroxycastasterone (R09761, EC 1.14.-.-). Catalysed by PHYB activation tagged suppressor 1: 101494725.
  6-Deoxoteasterone => Teasterone. 6-Deoxoteasterone + 2 Oxygen + 2 [Reduced NADPH---hemoprotein reductase] <=> Teasterone + 3 H2O + 2 [Oxidized NADPH---hemoprotein reductase] (R07455, EC 1.14.14.179). Catalysed by brassinosteroid 6-oxygenase: 101509866, 101510185, 101510551.
  6-Deoxoteasterone <=> 3-Dehydro-6-deoxoteasterone. 6-Deoxoteasterone + [Reduced NADPH---hemoprotein reductase] + Oxygen <=> 3-Dehydro-6-deoxoteasterone + [Oxidized NADPH---hemoprotein reductase] + 2 H2O (R12965, EC 1.14.19.79). Catalysed by 3beta,22alpha-dihydroxysteroid 3-dehydrogenase: 101495460, 101502086.
  3-epi-6-Deoxocathasterone => 6-Deoxotyphasterol. 3-epi-6-Deoxocathasterone + [Reduced NADPH---hemoprotein reductase] + Oxygen <=> 6-Deoxotyphasterol + [Oxidized NADPH---hemoprotein reductase] + H2O (R07792, EC 1.14.14.147). Catalysed by 3-epi-6-deoxocathasterone 23-monooxygenase: 101488381, 101509993; 3-epi-6-deoxocathasterone 23-monooxygenase: 101505609.
  6-Deoxotyphasterol => Typhasterol. 6-Deoxotyphasterol + 2 Oxygen + 2 [Reduced NADPH---hemoprotein reductase] <=> Typhasterol + 3 H2O + 2 [Oxidized NADPH---hemoprotein reductase] (R07458, EC 1.14.14.179). Catalysed by brassinosteroid 6-oxygenase: 101509866, 101510185, 101510551.
  Campestanol => 6-Deoxocathasterone. Campestanol + Oxygen + [Reduced NADPH---hemoprotein reductase] <=> 6-Deoxocathasterone + [Oxidized NADPH---hemoprotein reductase] + H2O (R07454, EC 1.14.14.178). Catalysed by steroid 22S-hydroxylase: 101499755, 101500152.
  6-Oxocampestanol => Cathasterone. 6-Oxocampestanol + Oxygen + NADPH <=> Cathasterone + NADP+ + H2O (R07430, EC 1.14.13.-). Catalysed by steroid 22S-hydroxylase: 101499755, 101500152.
  Cathasterone => Teasterone. Cathasterone + Oxygen + Reduced acceptor <=> Teasterone + H2O + Acceptor (R07431, EC 1.14.-.-). Catalysed by 3-epi-6-deoxocathasterone 23-monooxygenase: 101488381, 101509993; 3-epi-6-deoxocathasterone 23-monooxygenase: 101505609.
  Campest-4-en-3-one => (22S)-22-Hydroxycampest-4-en-3-one. Campest-4-en-3-one + Oxygen + [Reduced NADPH---hemoprotein reductase] <=> (22S)-22-Hydroxycampest-4-en-3-one + [Oxidized NADPH---hemoprotein reductase] + H2O (R07452, EC 1.14.14.178). Catalysed by steroid 22S-hydroxylase: 101499755, 101500152.
  (22S)-22-Hydroxycampest-4-en-3-one => (22R,23R)-22,23-Dihydroxy-campest-4-en-3-one. (22S)-22-Hydroxycampest-4-en-3-one + [Reduced NADPH---hemoprotein reductase] + Oxygen <=> (22R,23R)-22,23-Dihydroxy-campest-4-en-3-one + [Oxidized NADPH---hemoprotein reductase] + H2O (R07787, EC 1.14.14.147). Catalysed by 3-epi-6-deoxocathasterone 23-monooxygenase: 101488381, 101509993; 3-epi-6-deoxocathasterone 23-monooxygenase: 101505609.
  22alpha-Hydroxy-campesterol => (22R,23R)-22,23-Dihydroxycampesterol. 22alpha-Hydroxy-campesterol + [Reduced NADPH---hemoprotein reductase] + Oxygen <=> (22R,23R)-22,23-Dihydroxycampesterol + [Oxidized NADPH---hemoprotein reductase] + H2O (R07786, EC 1.14.14.147). Catalysed by 3-epi-6-deoxocathasterone 23-monooxygenase: 101488381, 101509993; 3-epi-6-deoxocathasterone 23-monooxygenase: 101505609.

The pathway described above: Brassinosteroid biosynthesis - Cicer arietinum (chickpea)
KEGG pathway cam00905
Class: Metabolism > Metabolism of terpenoids and polyketides

Brassinosteroids are a group of plant steroid hormones that regulate growth and development. More than fifty naturally occurring brassinosteroids have been identified in a wide range of plant species. The most abundant and widely occurring brassinosteroids are C28 steroids, and among them brassinolide (BL) is the most biologically active. Plants have multiple pathways for biosynthesis of BL, which are derived from the steroid biosynthetic pathway. Two pathways from campestanol to castasterone (CS), C6 oxidation and the late-C6 oxidation pathways, operate in many plants. Another branching pathway, the early-C22 oxidation pathway, was demonstrated using a brassinosteroid-deficient mutant of Arabidopsis thaliana. Recently, a new shortcut pathway from campesterol to 6-deoxotyphasterol was demonstrated by a functional analysis of cytochrome P450 monooxygenases responsible for brassinosteroid biosynthesis. Thus, at least four pathways are involved in the biosynthesis of CS, and CS is further metabolized to BL by lactonization of the B ring.

Modules complete in this genome:
  Castasterone biosynthesis, plants, campesterol => castasterone (M00371)
